MapMan bin: Protein homeostasis > ubiquitin-proteasome system > ubiquitin-fold protein conjugation > ubiquitin conjugation (ubiquitylation) > ubiquitin-ligase E3 activities > HECT-type E3 ligase activities > monomeric E3 ubiquitin ligase (HECT)
Species: Lotus japonicus
Database: MapMan bin assignment (PLAZA 5.0)
Identifier: 19.2.2.1.4.1.1
Parent bin: Protein homeostasis > ubiquitin-proteasome system > ubiquitin-fold protein conjugation > ubiquitin conjugation (ubiquitylation) > ubiquitin-ligase E3 activities > HECT-type E3 ligase activities

Genes assigned to this bin (13):
Lj1g0021401, Lj1g0024972, Lj1g0027642, Lj3g0017227, Lj4g0004870, Lj4g0006906, Lj4g0028234, Lj5g0017747, Lj6g0010938, Lj6g0013861, Lj6g0015945, Lj6g0028088, LjContig00408g0027979
